# Protein homeostasis > ubiquitin-proteasome system > 26S proteasome > regulation

Organism: Daucus carota
Source: MapMan bin assignment (PLAZA 5.0)

Protein homeostasis > ubiquitin-proteasome system > 26S proteasome > regulation > regulatory protein (PTRE1) (1):
- DCAR_028811

Identifier: 19.2.5.3
Parent bin: Protein homeostasis > ubiquitin-proteasome system > 26S proteasome
Child terms with annotated genes: Protein homeostasis > ubiquitin-proteasome system > 26S proteasome > regulation > regulatory protein (PTRE1) (1)
